A KEGG organism pathway
Organism: Verrucomicrobium sp. GAS474 (Prokaryotes > Bacteria > Verrucomicrobiota > Verrucomicrobium)
Derived from the reference map by orthology, which does not show that the pathway is active here.

## Reactions
- trans-3-Chloro-2-propene-1-ol => trans-3-Chloroallyl aldehyde. trans-3-Chloro-2-propene-1-ol + NAD+ <=> trans-3-Chloroallyl aldehyde + NADH + H+ (R05233, EC 1.1.1.1). Catalysed by S-(hydroxymethyl)glutathione dehydrogenase / alcohol dehydrogenase: SAMN05444156_0969; alcohol dehydrogenase, propanol-preferring: SAMN05444156_2501.
- cis-3-Chloro-2-propene-1-ol => cis-3-Chloroallyl aldehyde. cis-3-Chloro-2-propene-1-ol + NAD+ <=> cis-3-Chloroallyl aldehyde + NADH + H+ (R05234, EC 1.1.1.1). Catalysed by S-(hydroxymethyl)glutathione dehydrogenase / alcohol dehydrogenase: SAMN05444156_0969; alcohol dehydrogenase, propanol-preferring: SAMN05444156_2501.

The pathway described above: Chloroalkane and chloroalkene degradation - Verrucomicrobium sp. GAS474
KEGG pathway veg00625
Class: Metabolism > Xenobiotics biodegradation and metabolism
